Hydrolases: acting on acid anhydrides (EC 3.6) in the metabolic network rhea_PROMA of Prochlorococcus marinus (strain SARG / CCMP1375 / SS120)

- XTP/dITP diphosphatase: diphosphate + dIMP + H(+) <=> dITP + H2O [generic compartment 1]. Genes: Pro_0311. EC 3.6.1.66
- phosphoribosyl-ATP diphosphatase: diphosphate + H(+) + 1-(5-phospho-beta-D-ribosyl)-5'-AMP <=> 1-(5-phospho-beta-D-ribosyl)-ATP + H2O [generic compartment 1]. Genes: Pro_0582. EC 3.6.1.31
- ADP + H(+) + phosphate <=> ATP + H2O [generic compartment 1]. Genes: Pro_1423 or Pro_1775. EC 3.6.4.13, 5.6.2.4, 3.6.4.12, 5.6.2.3
- nucleotide diphosphatase: diphosphate + a ribonucleoside 5'-phosphate <=> a ribonucleoside 5'-triphosphate + H2O [generic compartment 1]. Genes: Pro_1257. EC 3.6.1.9
- nucleotide diphosphatase: diphosphate + a 2'-deoxyribonucleoside 5'-phosphate <=> a 2'-deoxyribonucleoside 5'-triphosphate + H2O [generic compartment 1]. Genes: Pro_1257. EC 3.6.1.9
- elongation factor 4: GDP + H(+) + phosphate <=> GTP + H2O [generic compartment 1]. Genes: Pro_0419. EC 3.6.5.n1
- XTP/dITP diphosphatase: XTP + H2O <=> XMP + diphosphate + H(+) [generic compartment 1]. Genes: Pro_0311. EC 3.6.1.66
- XTP/dITP diphosphatase: IMP + diphosphate + H(+) <=> ITP + H2O [generic compartment 1]. Genes: Pro_0311. EC 3.6.1.66
- undecaprenyl-diphosphate phosphatase: di-trans,octa-cis-undecaprenyl diphosphate + H2O <=> di-trans,octa-cis-undecaprenyl phosphate + H(+) + phosphate [generic compartment 1]. Genes: Pro_0735. EC 3.6.1.27
